MapMan bin: Amino acid metabolism > biosynthesis > pyruvate family > pyruvate-derived amino acids > leucine > isopropylmalate isomerase heterodimer > small subunit
Species: Tarenaya hassleriana
Database: MapMan bin assignment (PLAZA 5.0)
Identifier: 4.1.3.2.5.2.2
Parent bin: Amino acid metabolism > biosynthesis > pyruvate family > pyruvate-derived amino acids > leucine > isopropylmalate isomerase heterodimer

Genes assigned to this bin (2):
- THA.LOC104803472
- THA.LOC104824129
